AGORA2 Brachyspira aalborgi PC3714II: genome-scale metabolic model of Brachyspira aalborgi PC3714II (version 2.01)
AGORA2 reconstructs the metabolism of human-associated microbes: drafts from KBase/ModelSEED refined with the DEMETER pipeline (Heinken et al. 2023, PMID 36658342).

The model has 1100 reactions, 1059 metabolites and 481 genes. Metabolites by compartment: cytosol 835, extracellular space 112, periplasm 112.

Subsystems (reactions, genes):
- Transport, periplasmatic: 231, 0
- Glycerophospholipid metabolism: 137, 16
- Exchange/demand reaction: 121, 105
- Fatty acid synthesis: 98, 9
- Nucleotide interconversion: 41, 20
- Lipopolysaccharide biosynthesis: 30, 15
- Glycolysis/gluconeogenesis: 28, 27
- Valine, leucine, and isoleucine metabolism: 24, 14
- Peptide metabolism: 18, 4
- Cell wall biosynthesis: 18, 15
- Pentose phosphate pathway: 15, 16
- Methionine and cysteine metabolism: 14, 10
- Arginine and proline metabolism: 13, 14
- Pyruvate metabolism: 13, 19
- Ubiquinone and other terpenoid-quinone biosynthesis: 13, 0
- Terpenoid backbone biosynthesis: 13, 7
- Aminosugar metabolism: 12, 19
- Folate metabolism: 12, 9
- Fructose and mannose metabolism: 12, 13
- Purine synthesis: 11, 9
- Glycine, serine, alanine, and threonine metabolism: 11, 12
- NAD metabolism: 11, 12
- Vitamin B2 metabolism: 10, 8
- Histidine metabolism: 10, 10
- Phenylalanine metabolism: 10, 12
- Pentose and glucuronate interconversions: 9, 10
- Tryptophan metabolism: 9, 9
- Fatty acid oxidation: 9, 7
- Pyrimidine synthesis: 9, 14
- Inositol phosphate metabolism: 8, 5
- Purine catabolism: 8, 7
- CoA synthesis: 8, 5
- Vitamin B6 metabolism: 7, 4
- Citric acid cycle: 7, 6
- Pyrimidine catabolism: 7, 6
- Vitamin B12 metabolism: 6, 1
- Reactions with no subsystem: 6, 2
- Thiamine metabolism: 6, 5
- Lysine metabolism: 5, 5
- Urea cycle: 5, 5
- Alanine and aspartate metabolism: 5, 6
- Galactose metabolism: 5, 11
- Starch and sucrose metabolism: 5, 5
- Glutamate metabolism: 5, 8
- Glutathione metabolism: 4, 5
- Butanoate metabolism: 4, 5
- Nucleotide salvage pathway: 4, 4
- Unassigned: 4, 5
- Propanoate metabolism: 3, 4
- Cholesterol metabolism: 3, 2
- Plant polysaccharide degradation: 3, 1
- Tyrosine metabolism: 3, 5
- Nucleotide sugar metabolism: 2, 1
- Glyoxylate and dicarboxylate metabolism: 2, 3
- Others: 2, 3
- ROS detoxification: 2, 3
- Beta-alanine metabolism: 1, 1
- Biotin metabolism: 1, 1
- Heme synthesis: 1, 1
- tRNA Charging: 1, 1
- Miscellaneous: 1, 0
- Biosynthesis of siderophore group nonribosomal peptides: 1, 1
- Oxidative phosphorylation: 1, 0
- Selenoamino acid metabolism: 1, 1
- Sulfur metabolism: 1, 2